UDP-N-acetyl-alpha-D-glucosamine biosynthesis in Aspergillus welwitschiae

Class: Nucleotide-sugar biosynthesis. Proteins placed by automatic annotation (unreviewed entries).

Sub-pathway: N-acetyl-alpha-D-glucosamine 1-phosphate from alpha-D-glucosamine 6-phosphate (route I)
Step 1 of 2: glucosamine-phosphate N-acetyltransferase (EC 2.3.1.4). Genes: BDQ94DRAFT_148938 (A0A3F3PTZ4)
  D-glucosamine 6-phosphate + acetyl-CoA = N-acetyl-D-glucosamine 6-phosphate + CoA + H(+) [RHEA:10292]
Step 2 of 2: phosphoacetylglucosamine mutase (EC 5.4.2.3). Genes: BDQ94DRAFT_52885 (A0A3F3PYD3)
  N-acetyl-alpha-D-glucosamine 1-phosphate = N-acetyl-D-glucosamine 6-phosphate [RHEA:23804]

Sub-pathway: alpha-D-glucosamine 6-phosphate from D-fructose 6-phosphate
Step 1 of 1: glutamine--fructose-6-phosphate transaminase (isomerizing) (EC 2.6.1.16). Genes: BDQ94DRAFT_174100 (A0A3F3PQE5), BDQ94DRAFT_55069 (A0A3F3Q0A2)
  D-fructose 6-phosphate + L-glutamine = D-glucosamine 6-phosphate + L-glutamate [RHEA:13237]

Not placed at a step:
Other members. Genes: BDQ94DRAFT_103073 (A0A3F3QCS7)
